Organism: Roseburia inulinivorans DSM 16841
Category: Metabolite Pathway / Metabolic
Propagated by homology from SMP0000815

## Description
The creation of L-proline in E. coli starts with L-glutamic acid being phosphorylated through an ATP driven glutamate 5-kinase resulting in a L-glutamic acid 5-phosphate. This compound is then reduced through an NADPH driven gamma glutamyl phosphate reductase resulting in the release of a phosphate, an NADP and a L-glutamic gamma-semialdehyde. L-glutamic gamma-semialdehyde is dehydrated spontaneously, resulting in a release of water,hydrogen ion and 1-Pyrroline-5-carboxylic acid. The latter compound is reduced by an NADPH driven pyrroline-5-carboxylate reductase which is then reduced to L-proline. L-proline works as a repressor of the pyrroline-5-carboxylate reductase enzyme and glutamate 5-kinase. Three genetic loci, proA, proB and proC control the biosynthesis of L-proline in E. coli.The pathway begins with a reaction that is catalyzed by γ-glutamyl kinase, which is encoded by proB. Next, NADPH-dependent reduction of γ-glutamyl phosphate to glutamate-5-semialdehyde, occurs through catalyzation by glutamate-5-semialdehyde dehydrogenase, encoded by proA. Following this, both enzymes join together in a multimeric bi-functional enzyme complex called γ-glutamyl kinase-GP-reductase multienzyme complex. This formation is thought to protect the highly labile glutamyl phosphate from the antagonistic nucleophilic and aqueous environment found in the cell. Finally, NADPH-dependent pyrroline-5-carboxylate reductase encoded by proC catalyzes the reduction of pyrroline 5-carboxylate into L-proline. Proline is metabolized in E. coli by returning to the form of L-glutamate, which is then degraded to α-ketoglutarate,which serves as an intermediary of the TCA cycle. Interestingly enough, L-glutamate, the obligate intermediate of the proline degradation pathway, is not able to serve as an outright source of carbon and energy for E. coli, because the rate at which glutamate transport supplies exogenous glutamate is not adequate. The process by which proline is turned into L-glutamate starts with L-proline interacting with ubiquinone through a bifunctional protein putA resulting in an ubiquinol, a hydrogen ion and a 1-pyrroline-5-carboxylic acid. The latter compound is then hydrated spontaneously resulting in a L-glutamic gamma-semialdehyde. This compound is then processed by interacting with water through an NAD driven bifunctional protein putA resulting in a hydrogen ion, NADH and L-glutamic acid.

## Genes in the diagram
ROSEINA2194_03425

## Compounds and other labels in the diagram
NAD; NADH; NADP; NADPH

Pathway: Proline Metabolism (SMP0386048, PW394646)